Organism: Beta vulgaris subsp. vulgaris
Source: SugarbeetCyc enzyme list, placed on PMN pathways by enzyme name (computationally predicted pathway/genome database)

Reactions in order:
1. a tetrahydrofolate + n-1 H2O => 5,6,7,8-tetrahydrofolate + n-1 L-glutamate (EC 3.4.19.9)
   enzyme: Folatepolyglutamate(n), encoded by BV4_085320_MNKX
   follows step 2
2. a folylpolyglutamate(n) + L-glutamate + ATP => a folylpolyglutamate(n) + phosphate + ADP (EC 6.3.2.17)
   enzyme: Tetrahydrofolate synthase, encoded by BV2_025580_FRPI, BV3_062250_PEHE

Genes (3): BV4_085320_MNKX, BV2_025580_FRPI, BV3_062250_PEHE

The pathway described above is: folate polyglutamylation II

Identifier: PWY-2161B-PMN
Pathway class: Folate Biosynthesis
Linked pathways: tetrahydrofolate biosynthesis II

Summary (from the reference record of this pathway):
General background: Folates represent key compounds involved in one-carbon metabolism including the biosynthesis of methionine, purines, thymidylate and panthotenate [PMID 11337394]. In general, tetrahydrofolates have a γ-linked polyglutamyl tail with up to seven residues linked to the first glutamate which are subject to ongoing synthesis and turnover [PMID 11960743]. The polyglutamyl tail has been discussed as critical pre-condition for enzyme activity; whereas in contrast to that most carriers prefer monoglutamates [PMID 11310973] About the pathway: There are two enzymes involved in this pathway, the folylpolyglutamate synthase that catalyzes the conversion of folates to polyglutamates and the γ-glutamyl hydrolase (also referred to as pteroyl-γ-glutamyl hydrolase that catalyzes the opposite reaction. Both folypolylglutamate synthase and γ-glutamyl hydrolase exist in Arabidopsis as small gene families. Three cDNA's encoded for folylpolyglutamate synthetase activity (FPGS) but did not exhibit any dihydrofolate synthetase activity (DHFS). The FPGS in generating the polyglutamylated isoforms prevent the transport of unconjugated tetrahydrofolates and process their cell-compartment-dependent biosynthesis [PMID 11752472]. The γ-glutamyl hydrolase has been shown to exist in Arabidopsis in a small family of genes that are tandemly arranged on chromosome 1. Two out of those three genes encoding for the hydrolase have been recombinant expressed and partially characterized in E. coli. They differ in terms of their cleavage pattern indicating that they may complement each other in hydrolyzing the polyglutamyl tail in vivo [PMID 15961386]. It is also interesting to notice the finding that folate deglutamylation may occur extracellularly in plants although the physiological meaning remains to be determined [PMID 8912628].
